Organism: Phytophthora ramorum. Proteins placed by automatic annotation (unreviewed entries).

Sub-pathway: 2-oxobutanoate from L-threonine
Step 1 of 1: threonine ammonia-lyase (EC 4.3.1.19). Genes: Phyra54068 (H3G7Z0), Phyra81316 (H3GVF8)
  L-threonine = 2-oxobutanoate + NH4(+) [RHEA:22108]

Sub-pathway: L-isoleucine from 2-oxobutanoate
Step 1 of 4: acetolactate synthase (EC 2.2.1.6). Genes: Phyra71692 (H3G9J1)
  2 pyruvate + H(+) = (2S)-2-acetolactate + CO2 [RHEA:25249]
Step 2 of 4: ketol-acid reductoisomerase (NADP(+)) (EC 1.1.1.86); ketol-acid reductoisomerase [NAD(P)(+)] (EC 1.1.1.383). Genes: Phyra87801 (H3HA86)
  (2R)-2,3-dihydroxy-3-methylbutanoate + NADP(+) = (2S)-2-acetolactate + NADPH + H(+) [RHEA:22068]
  (2R,3R)-2,3-dihydroxy-3-methylpentanoate + NADP(+) = (S)-2-ethyl-2-hydroxy-3-oxobutanoate + NADPH + H(+) [RHEA:13493]
Step 3 of 4: dihydroxy-acid dehydratase (EC 4.2.1.9). Genes: Phyra50037 (H3G777), Phyra72515 (H3GB83)
  (2R,3R)-2,3-dihydroxy-3-methylpentanoate = (S)-3-methyl-2-oxopentanoate + H2O [RHEA:27694]
  (2R)-2,3-dihydroxy-3-methylbutanoate = 3-methyl-2-oxobutanoate + H2O [RHEA:24809]

Not placed at a step:
Other members. Genes: Phyra87800 (H3HA85)

Pathway: L-isoleucine biosynthesis (amino-acid biosynthesis) in Phytophthora ramorum.
